# Thyroid hormone signaling pathway - Trichosurus vulpecula (common brushtail)
KEGG pathway tvp04919
Organism: Trichosurus vulpecula (common brushtail) (Eukaryotes > Animals > Mammals > other Metatheria)
Genes are placed on KEGG's reference pathway by orthology. The organism may not use every step.
Class: Organismal Systems > Endocrine system

Interactions and regulation (reference wiring, genes placed by orthology)
  Triiodothyronine activates the complex of ITGB3 + ITGAV.
  The complex of ITGB3 + ITGAV indirectly activates PLCB2 group (PLCB2, PLCB1, PLCB4, PLCB3, PLCD1, PLCD3, PLCD4, PLCE1, PLCG1, PLCG2, PLCZ1) and HRAS group (HRAS, NRAS, 118851647 [HRAS], 118830561 [KRAS], 118833361 [KRAS]).
  HRAS group activates RAF1.
  RAF1 activates MAP2K1/MAP2K2 by phosphorylation.
  MAP2K1/MAP2K2 activates MAPK3/MAPK1 by phosphorylation.
  MAPK3/MAPK1 activates STAT1, TP53, ESR1 and THRB by phosphorylation.
  MAPK3/MAPK1 activates ATP1A3 group (ATP1A3, ATP1A1, ATP1B1, ATP1B3, ATP1B2, FXYD2, 118848815 [ATP1A], 118849162 [ATP1A]).
  PLCB2 group activates D-myo-Inositol 1,4,5-trisphosphate and Diacylglycerol.
  Diacylglycerol activates PRKCA/PRKCB/PRKCG.
  PRKCA/PRKCB/PRKCG indirectly activates MAPK3/MAPK1.
  PRKCA/PRKCB/PRKCG activates SLC9A1 by phosphorylation.
  3',5'-Cyclic AMP activates PRKACA/PRKACB/118838058 [PKA].
  PRKACA/PRKACB/118838058 [PKA] activates MAP2K1/MAP2K2.
  The complex of NCOR1 + SIN3A + HDAC1 group (HDAC1, HDAC2, HDAC3, 118843347 [HDAC1_2]) binds the complex of THRA/THRB + RXRA/RXRB/RXRG.
  Triiodothyronine binds THRA/THRB.
  Thyroxine activates the complex of ITGB3 + ITGAV.
  Calcium cation activates PRKCA/PRKCB/PRKCG.
  The complex of KAT2A/KAT2B + NCOA1/NCOA2/NCOA3 + CREBBP/EP300 binds the complex of THRA/THRB + RXRA/RXRB/RXRG.
  The complex of MED13L group (MED13L, MED13, MED14, MED16, MED17, MED24, MED27, MED30) + MED1 + MED13L group binds the complex of THRA/THRB + RXRA/RXRB/RXRG.
  Triiodothyronine activates the complex of ITGB3 + ITGAV.
  The complex of ITGB3 + ITGAV activates SRC.
  SRC activates PIK3CD group (PIK3CD, PIK3CB, PIK3CA, PIK3R2, PIK3R1, 118848204 [PIK3R1_2_3]) by phosphorylation.
  PIK3CD group indirectly activates ATP1A3 group.
  PIK3CD group activates Phosphatidylinositol-3,4,5-trisphosphate.
  PIK3CD group activates THRA.
  PIK3CD group indirectly induces expression of RCAN2 and HIF1A.
  Phosphatidylinositol-3,4,5-trisphosphate activates AKT2/AKT1/AKT3.
  AKT2/AKT1/AKT3 activates MDM2, TBC1D4 and PFKFB2 by phosphorylation.
  AKT2/AKT1/AKT3 inhibits GSK3B, TSC2, BAD, FOXO1 and CASP9 by phosphorylation.
  TSC2 inhibits RHEB.
  RHEB activates MTOR.
  GSK3B inhibits CTNNB1 by phosphorylation.
  MDM2 inhibits TP53.
  HIF1A induces expression of SLC2A1 and PFKM/PFKP/PFKL.
  THRB induces expression of CCND1, GATA4, RCAN1/118829576 [RCAN1], HIF1A, MYC, MYH6/118859071 [MYH6_7], ATP2A1/ATP2A2/ATP2A3, PLN, WNT4 and CTNNB1.
  Triiodothyronine binds THRB and THRA.
  THRB activates PIK3CD group.
  PDPK1/118858781 [PDPK1] activates AKT2/AKT1/AKT3.
  THRA induces expression of MYH6/118859071 [MYH6_7], ATP2A1/ATP2A2/ATP2A3, PLN, WNT4, CTNNB1, NOTCH1 group (NOTCH1, NOTCH2, NOTCH3, NOTCH4) and BMP4.
  Thyroxine binds THRA.
  THRA activates 118838371 [ACTB_G1].

Genes
  WNT4 (118835426): wingless-type MMTV integration site family, member 4 [K00408]
  PFKM (118850786): (RefSeq) ATP-dependent 6-phosphofructokinase, muscle type [K00850; EC 2.7.1.11]
  PFKP (118851510): ATP-dependent 6-phosphofructokinase, platelet type isoform X1 [K00850; EC 2.7.1.11]
  PFKL (118856793): (RefSeq) ATP-dependent 6-phosphofructokinase, liver type [K00850; EC 2.7.1.11]
  PIK3CD (118835812): phosphatidylinositol-4,5-bisphosphate 3-kinase catalytic subunit alpha/beta/delta [K00922; EC 2.7.1.153]
  PIK3CB (118838362): phosphatidylinositol-4,5-bisphosphate 3-kinase catalytic subunit alpha/beta/delta [K00922; EC 2.7.1.153]
  PIK3CA (118845776): phosphatidylinositol-4,5-bisphosphate 3-kinase catalytic subunit alpha/beta/delta [K00922; EC 2.7.1.153]
  PLCG1 (118840765): phosphatidylinositol phospholipase C, gamma-1 [K01116; EC 3.1.4.11]
  FXYD2 (118840124): sodium/potassium-transporting ATPase subunit gamma (FXYD domain-containing ion transport regulator 2) [K01538]
  ATP1A3 (118838956): sodium/potassium-transporting ATPase subunit alpha [K01539; EC 7.2.2.13]
  118848815: sodium/potassium-transporting ATPase subunit alpha [K01539; EC 7.2.2.13]
  118849162: sodium/potassium-transporting ATPase subunit alpha [K01539; EC 7.2.2.13]
  ATP1A1 (118858708): sodium/potassium-transporting ATPase subunit alpha [K01539; EC 7.2.2.13]
  ATP1B1 (118845557): sodium/potassium-transporting ATPase subunit beta [K01540]
  ATP1B3 (118848840): sodium/potassium-transporting ATPase subunit beta [K01540]
  ATP1B2 (118855781): sodium/potassium-transporting ATPase subunit beta [K01540]
  DIO1 (118848363): type I thyroxine 5'-deiodinase [K01562; EC 1.21.99.4]
  CTNNB1 (118850041): catenin beta 1 [K02105]
  BAD (118852834): Bcl-2-antagonist of cell death [K02158]
  NOTCH1 (118841862): Notch 1 [K02599]
  PIK3R2 (118829571): phosphoinositide-3-kinase regulatory subunit alpha/beta/delta [K02649]
  118848204: phosphoinositide-3-kinase regulatory subunit alpha/beta/delta [K02649]
  PIK3R1 (118852707): phosphoinositide-3-kinase regulatory subunit alpha/beta/delta [K02649]
  PRKCA (118849188): classical protein kinase C alpha type [K02677; EC 2.7.11.13]
  118851647: GTPase HRas [K02833]
  HRAS (118853447): GTPase HRas [K02833]
  GSK3B (118838833): glycogen synthase kinase 3 beta [K03083; EC 2.7.11.26]
  118838058: protein kinase A [K04345; EC 2.7.11.11]
  PRKACA (118847966): protein kinase A [K04345; EC 2.7.11.11]
  PRKACB (118848983): protein kinase A [K04345; EC 2.7.11.11]
  RAF1 (118831413): RAF proto-oncogene serine/threonine-protein kinase [K04366; EC 2.7.11.1]
  MAP2K1 (118829086): mitogen-activated protein kinase kinase 1 [K04368; EC 2.7.12.2]
  MAP2K2 (118849940): mitogen-activated protein kinase kinase 2 [K04369; EC 2.7.12.2]
  MAPK3 (118830980): mitogen-activated protein kinase 1/3 [K04371; EC 2.7.11.24]
  MAPK1 (118847476): mitogen-activated protein kinase 1/3 [K04371; EC 2.7.11.24]
  MYC (118847548): Myc proto-oncogene protein [K04377]
  CASP9 (118838312): (RefSeq) caspase-9 [K04399; EC 3.4.22.62]
  TP53 (118856593): tumor protein p53 [K04451]
  AKT2 (118838525): RAC serine/threonine-protein kinase [K04456; EC 2.7.11.1]
  AKT1 (118843286): RAC serine/threonine-protein kinase [K04456; EC 2.7.11.1]
  AKT3 (118846414): RAC serine/threonine-protein kinase [K04456; EC 2.7.11.1]
  CREBBP (118831926): E1A/CREB-binding protein [K04498; EC 2.3.1.48]
  EP300 (118850020): E1A/CREB-binding protein [K04498; EC 2.3.1.48]
  CCND1 (118852949): G1/S-specific cyclin-D1 [K04503]
  NCOR1 (118855733): (RefSeq) nuclear receptor corepressor 1 isoform X1 [K04650]
  BMP4 (118840791): bone morphogenetic protein 4 isoform X1 [K04662]
  THRA (118846012): thyroid hormone receptor alpha [K05547]
  118838371: actin, cytoplasmic 2-like [K05692]
  SRC (118841931): tyrosine-protein kinase Src [K05704; EC 2.7.10.2]
  SLC9A1 (118839303): (RefSeq) sodium/hydrogen exchanger 1 [K05742]
  PLN (118857365): phospholamban [K05852]
  ATP2A1 (118830870): P-type Ca2+ transporter type 2A [K05853; EC 7.2.2.10]
  ATP2A2 (118833312): P-type Ca2+ transporter type 2A [K05853; EC 7.2.2.10]
  ATP2A3 (118846113): P-type Ca2+ transporter type 2A [K05853; EC 7.2.2.10]
  PLCD1 (118832114): phosphatidylinositol phospholipase C, delta [K05857; EC 3.1.4.11]
  PLCD3 (118846547): phosphatidylinositol phospholipase C, delta [K05857; EC 3.1.4.11]
  PLCD4 (118846598): phosphatidylinositol phospholipase C, delta [K05857; EC 3.1.4.11]
  PLCB2 (118828622): phosphatidylinositol phospholipase C, beta [K05858; EC 3.1.4.11]
  PLCB1 (118841591): phosphatidylinositol phospholipase C, beta [K05858; EC 3.1.4.11]
  PLCB4 (118843823): phosphatidylinositol phospholipase C, beta [K05858; EC 3.1.4.11]
  PLCB3 (118853803): phosphatidylinositol phospholipase C, beta [K05858; EC 3.1.4.11]
  PLCG2 (118843532): phosphatidylinositol phospholipase C, gamma-2 [K05859; EC 3.1.4.11]
  PLCE1 (118828110): phosphatidylinositol phospholipase C, epsilon [K05860; EC 3.1.4.11]
  PLCZ1 (118851125): phosphatidylinositol phospholipase C, zeta [K05861; EC 3.1.4.11]
  KAT2A (118847849): histone acetyltransferase [K06062; EC 2.3.1.48]
  KAT2B (118850640): histone acetyltransferase [K06062; EC 2.3.1.48]
  HDAC1 (118838093): histone deacetylase 1/2 [K06067; EC 3.5.1.98]
  118843347: histone deacetylase 1/2 [K06067; EC 3.5.1.98]
  HDAC2 (118857123): histone deacetylase 1/2 [K06067; EC 3.5.1.98]
  PDPK1 (118830969): 3-phosphoinositide dependent protein kinase-1 [K06276; EC 2.7.11.1]
  118858781: 3-phosphoinositide dependent protein kinase-1 [K06276; EC 2.7.11.1]
  ITGAV (118836076): integrin alpha V [K06487]
  ITGB3 (118846984): integrin beta 3 [K06493]
  MDM2 (118851805): E3 ubiquitin-protein ligase Mdm2 [K06643; EC 2.3.2.27]
  FOXO1 (118836145): forkhead box protein O1 [K07201]
  MTOR (118835837): serine/threonine-protein kinase mTOR [K07203; EC 2.7.11.1]
  TSC2 (118830862): (RefSeq) tuberin isoform X1 [K07207]
  RHEB (118852305): Ras homolog enriched in brain [K07208]
  SLC2A1 (118839846): MFS transporter, SP family, solute carrier family 2 (facilitated glucose transporter), member 1 [K07299]
  DIO3 (118841074): thyroxine 5-deiodinase [K07754; EC 1.21.99.3]
  118830561: GTPase HRas-like [K07827]
  118833361: ras-like protein [K07827]
  NRAS (118856865): GTPase NRas [K07828]
  SLC16A10 (118856783): MFS transporter, MCT family, solute carrier family 16 (monocarboxylic acid transporters), member 10 [K08187]
  HIF1A (118828341): hypoxia-inducible factor 1 alpha [K08268]
  THRB (118850046): thyroid hormone receptor beta [K08362]
  RXRA (118843724): retinoid X receptor alpha [K08524]
  RXRB (118856106): retinoid X receptor beta [K08525]
  RXRG (118845846): retinoid X receptor gamma [K08526]
  ESR1 (118856706): estrogen receptor alpha [K08550]
  118850574: solute carrier organic anion transporter family, member 1C [K08747]
  NCOA1 (118840782): nuclear receptor coactivator 1 [K09101; EC 2.3.1.48]
  GATA4 (118843826): GATA-binding protein 4 [K09183]
  STAT1 (118836098): signal transducer and activator of transcription 1 [K11220]
  NCOA2 (118833254): nuclear receptor coactivator 2 [K11255]
  NCOA3 (118841761): nuclear receptor coactivator 3 [K11256; EC 2.3.1.48]
  HDAC3 (118844396): histone deacetylase 3 [K11404; EC 3.5.1.98]
  SIN3A (118828418): paired amphipathic helix protein Sin3a [K11644]
  MED17 (118840129): mediator of RNA polymerase II transcription subunit 17 [K15133]
  MED30 (118831221): mediator of RNA polymerase II transcription subunit 30 [K15143]
  MED1 (118845802): mediator of RNA polymerase II transcription subunit 1 [K15144]
  MED14 (118837728): mediator of RNA polymerase II transcription subunit 14 [K15156]
  MED16 (118828943): mediator of RNA polymerase II transcription subunit 16 [K15159]
  MED13L (118847454): mediator of RNA polymerase II transcription subunit 13 [K15164]
  MED13 (118847482): mediator of RNA polymerase II transcription subunit 13 [K15164]
  MED24 (118846314): mediator of RNA polymerase II transcription subunit 24 [K15167]
  MED27 (118840771): mediator of RNA polymerase II transcription subunit 27 [K15170]
  118859071: myosin heavy chain 6/7 [K17751]
  MYH6 (118859073): myosin heavy chain 6/7 [K17751]
  118829576: calcipressin-1 [K17901]
  RCAN1 (118837744): calcipressin-1 [K17901]
  TBC1D4 (118847449): TBC1 domain family member 4 [K17902]
  RCAN2 (118857237): calcipressin-2 [K17903]
  DIO2 (118828664): type II thyroxine 5'-deiodinase [K17904; EC 1.21.99.4]
  PFKFB2 (118846411): 6-phosphofructo-2-kinase / fructose-2,6-biphosphatase 2 [K19029; EC 2.7.1.105, 3.1.3.46]
  PRKCB (118831716): classical protein kinase C beta type [K19662; EC 2.7.11.13]
  PRKCG (118839200): classical protein kinase C gamma type [K19663; EC 2.7.11.13]
  NOTCH2 (118858586): Notch 2 [K20994]
  NOTCH3 (118829367): Notch 3 [K20995]
  NOTCH4 (118858357): Notch 4 [K20996]
